UMP biosynthesis via salvage pathway in Actinokineospora iranica

Class: Pyrimidine metabolism. Proteins placed by automatic annotation (unreviewed entries).

Sub-pathway: UMP from uracil
Step 1 of 1: uracil phosphoribosyltransferase (EC 2.4.2.9). Genes: SAMN05216174_108137 (A0A1G6STM0)
  UMP + diphosphate = 5-phospho-alpha-D-ribose 1-diphosphate + uracil [RHEA:13017]
